Chromatin organisation > organelle machinery > SWI-B chromatin-remodeling complexes
Digitaria exilis, MapMan bin assignment (PLAZA 5.0)

Identifier: 12.6.1
Parent bin: Chromatin organisation > organelle machinery
Child terms with annotated genes: Chromatin organisation > organelle machinery > SWI-B chromatin-remodeling complexes > component SWIB (6)

Chromatin organisation > organelle machinery > SWI-B chromatin-remodeling complexes > component SWIB (6):
Dexi3A01G0030760 Dexi9B01G0007440 Dexi9A01G0007790 Dexi1B01G0002790 Dexi1A01G0002770 Dexi3B01G0032230
